Organism: Barnesiella intestinihominis YIT 11860. Proteins placed by automatic annotation (unreviewed entries).

Sub-pathway: D-fructose 6-phosphate from N-acetylneuraminate
Step 5 of 5: glucosamine-6-phosphate deaminase (EC 3.5.99.6). Genes: nagB (HMPREF9448_02592, K0WUL7)
  alpha-D-glucosamine 6-phosphate + H2O = beta-D-fructose 6-phosphate + NH4(+) [RHEA:12172]

Pathway: N-acetylneuraminate degradation (amino-sugar metabolism) in Barnesiella intestinihominis YIT 11860.
